78355.7 (emmamglass/ProbioticsAndWomensHealth): Selenocompound metabolism
Organism: Streptomyces somaliensis
8 reactions and 21 genes.
The model file names no subsystems; reactions are grouped by the subsystem or pathway that their identifiers have in BiGG, VMH, KEGG or MetaCyc, so a group may be only a fragment of its pathway.
Gene identifiers with a prefix, such as pmob:HG718_01310, appear to be sequence matches in KEGG and can belong to other species.

1. ATP:selenate adenylyltransferase (rxn23129_c), EC 2.7.7.4
   Selenate + ATP <-> PPi + Adenylylselenate  (cytosol)
   Genes: pmob:HG718_01310 or taz:TREAZ_1731 or srn:A4G23_04691 or rpe:RPE_1761 or bob:GN304_01215 or trb:HB776_07385 or psim:KR76_22530 or srn:A4G23_04692

2. O-phosphorylhomoserine phosphate-lyase (adding selenocysteine) (rxn31264_c), EC 2.5.1.48
   Selenocysteine + O-Phosphorylhomoserine <-> Selenocystathionine + Phosphate  (cytosol)
   Genes: srn:A4G23_03633

3. Hydrogen selenide:NADP+ oxidoreductase (rxn32752_c), EC 1.8.1.-, 1.8.1.9
   Selenite + 3 NADPH + 4 H+ <-> 3 H2O + 3 NADP + Selenide  (cytosol)
   Genes: srn:A4G23_02750 or sls:SLINC_3662 or sast:CD934_31335 or leif:HF024_08860 or goq:ACH46_10195 or eol:Emtol_0224 or cthm:CFE_1006

4. Selenide,Water Dikinase (rxn27531_c), EC 2.7.9.3
   H2O + ATP + Selenide <-> Selenophosphate + Phosphate + AMP + H+  (cytosol)
   Genes: halc:EY643_18935

5. methaneselenol:NADP+ oxidoreductase (rxn16213_c), EC 1.8.1.9
   Methylselenic acid + 2 NADPH + 3 H+ <-> Methaneselenol + 2 H2O + 2 NADP  (cytosol)
   Genes: srn:A4G23_02750 or sls:SLINC_3662 or sast:CD934_31335 or leif:HF024_08860 or goq:ACH46_10195 or eol:Emtol_0224 or cthm:CFE_1006

6. Se-methyl-L-selenocysteine methaneselenol-lyase (deaminating; pyruvate-forming) (rxn16207_c), EC 4.4.1.16
   H2O + Se-Methylselenocysteine <-> NH3 + Pyruvate + Methaneselenol  (cytosol)
   Genes: srn:A4G23_02776

7. Selenomethionine methanethiol-lyase (deaminating) (rxn03263_c), EC 4.4.1.1, 4.4.1.11
   Selenomethionine + H2O <-> Methaneselenol + NH3 + 2-Oxobutyrate  (cytosol)
   Genes: srn:A4G23_02776

8. 5-methyltetrahydropteroyltri-L-glutamate:L-selenohomocysteine Se-methyltransferase (rxn16206_c), EC 2.1.1.13, 2.1.1.14
   5-Methyltetrahydropteroyltri-L-glutamate + Selenohomocysteine <-> Tetrahydropteroyltri-L-glutamate + Selenomethionine  (cytosol)
   Genes: srn:A4G23_00891 or gry:D7I44_01340 or slp:Slip_0734